Pyridoxal phosphate biosynthesis in Gimesia maris CA11

Genome GCF_007747015.1 (Planctomycetota); 4 of 8 orthologous groups present.

- PdxB, 4-phosphoerythronate dehydrogenase (COG1052; EC 1.1.1.290): CA11_RS03475 (WP_197998242.1, 381 aa)
- dxs, Deoxyxylulose-5-phosphate synthase (COG1154; EC 2.2.1.7): CA11_RS06265 (WP_154897884.1, 637 aa)
- pdxA, 4-hydroxy-L-threonine phosphate dehydrogenase PdxA (COG1995; EC 1.1.1.262): CA11_RS17450 (WP_154899967.1, 344 aa)
- pdxJ, Pyridoxine 5'-phosphate synthase PdxJ (COG0854; EC 2.6.99.2): CA11_RS18990 (WP_002647638.1, 238 aa)
Not found in this genome: pdxK (COG2240), pdxH (COG0259), SNZ1 (COG0214), SNZ2 (COG0311)
